A KEGG organism pathway
Organism: Gymnodinialimonas sp. 57CJ19 (Prokaryotes > Bacteria > Alphaproteobacteria > Gymnodinialimonas)
Genes are placed on KEGG's reference pathway by orthology. The organism may not use every step.

Reactions:
* Palmitoyl-CoA => Hexadecanoic acid. Palmitoyl-CoA + H2O <=> CoA + Hexadecanoic acid (R01274, EC 3.1.2.2, 3.1.2.-). Catalysed by acyl-CoA thioesterase I: AADW23_07345; acyl-CoA thioesterase: AADW23_00275.

Name of this pathway: Biosynthesis of unsaturated fatty acids - Gymnodinialimonas sp. 57CJ19
KEGG pathway gyj01040
Class: Metabolism > Lipid metabolism
